Efferocytosis - Meyerozyma guilliermondii
KEGG pathway pgu04148
Organism: Meyerozyma guilliermondii (Eukaryotes > Fungi > Ascomycetes > Pichiomycetes)
Genes are placed on KEGG's reference pathway by orthology. The organism may not use every step.
Class: Cellular Processes > Transport and catabolism

Interactions and regulation (reference wiring, genes placed by orthology):
  PGUG_02248 [DRS2] binds PGUG_05289 [TMEM30]/PGUG_04016 [TMEM30].
  PGUG_02248 [DRS2] changes state to Phosphatidylserine.
  PGUG_02546 [RAB5C]/PGUG_01959 [RAB5C] binds PGUG_01117 [VPS3] group (PGUG_01117 [VPS3], PGUG_02046 [VPS8], PGUG_00830 [VPS11], PGUG_04798 [VPS16], PGUG_03434 [VPS18], PGUG_03663 [VPS33A]).
  PGUG_04181 [DUSP2S]/PGUG_03855 [DUSP2S] inhibits PGUG_03489 [ERK].
  PGUG_03765 [PQLC2] group (PGUG_03765 [PQLC2], PGUG_02334 [PQLC2], PGUG_00599 [PQLC2], PGUG_01747 [PQLC2]) changes state to L-Arginine.
  PGUG_00830 [VPS11] group (PGUG_00830 [VPS11], PGUG_04798 [VPS16], PGUG_03434 [VPS18], PGUG_03663 [VPS33A], PGUG_00724 [VPS39], PGUG_05850 [VPS41]) binds PGUG_04753 [RAB7A]/PGUG_05137 [RAB7A].

Genes:
  PGUG_01720: hypothetical protein [K04718; EC 2.7.1.91]
  PGUG_03489: extracellular signal-regulated kinase 1 [K04371; EC 2.7.11.24]
  PGUG_05033: mitogen-activated protein kinase HOG1 [K04441; EC 2.7.11.24]
  PGUG_04181: hypothetical protein [K04459; EC 3.1.3.16, 3.1.3.48]
  PGUG_03855: hypothetical protein [K04459; EC 3.1.3.16, 3.1.3.48]
  PGUG_02248: hypothetical protein [K14802; EC 7.6.2.1]
  PGUG_05289: hypothetical protein [K26935]
  PGUG_04016: hypothetical protein [K26935]
  PGUG_04858: hypothetical protein [K04392]
  PGUG_02546: hypothetical protein [K07889]
  PGUG_01959: hypothetical protein [K07889]
  PGUG_01117: hypothetical protein [K20177]
  PGUG_02046: hypothetical protein [K20178]
  PGUG_00830: hypothetical protein [K20179]
  PGUG_04798: hypothetical protein [K20180]
  PGUG_03434: hypothetical protein [K20181]
  PGUG_03663: hypothetical protein [K20182]
  PGUG_00724: hypothetical protein [K20183]
  PGUG_05850: hypothetical protein [K20184]
  PGUG_04753: hypothetical protein [K07897; EC 3.6.5.2]
  PGUG_05137: hypothetical protein [K07897; EC 3.6.5.2]
  PGUG_03765: hypothetical protein [K23678]
  PGUG_02334: hypothetical protein [K23678]
  PGUG_00599: hypothetical protein [K23678]
  PGUG_01747: hypothetical protein [K23678]
  PGUG_03068: hypothetical protein [K01476; EC 3.5.3.1]
  PGUG_04702: hypothetical protein [K01581; EC 4.1.1.17]
  PGUG_00871: similar to AEL067Wp [K00411; EC 7.1.1.8]
  PGUG_00850: hypothetical protein [K01052; EC 3.1.1.13]
  PGUG_03739: hypothetical protein [K01052; EC 3.1.1.13]
